RNA degradation - Rhodobacter xanthinilyticus
KEGG pathway rhp03018
Organism: Rhodobacter xanthinilyticus (Prokaryotes > Bacteria > Alphaproteobacteria > Rhodobacter)
Genes are placed on KEGG's reference pathway by orthology. The organism may not use every step.
Class: Genetic Information Processing > Folding, sorting and degradation

The correct processing, quality control and turnover of cellular RNA molecules are critical to many aspects in the expression of genetic information. In eukaryotes, two major pathways of mRNA decay exist and both pathways are initiated by poly(A) shortening of the mRNA. In the 5' to 3' pathway, this is followed by decapping which then permits the 5' to 3' exonucleolytic degradation of transcripts. In the 3' to 5' pathway, the exosome, a large multisubunit complex, plays a key role. The exosome exists in archaeal cells, too. In bacteria, endoribonuclease E, a key enzyme involved in RNA decay and processing, organizes a protein complex called degradosome. RNase E or R interacts with the phosphate-dependent exoribonuclease polynucleotide phosphorylase, DEAD-box helicases, and additional factors in the RNA-degrading complex.

Genes
LPB142_01155: RNA pyrophosphohydrolase [K08311; EC 3.6.1.-]
LPB142_06860: ribonuclease E/G [K08300; EC 3.1.26.12]
LPB142_08105: phosphopyruvate hydratase [K01689; EC 4.2.1.11]
LPB142_02055: polyribonucleotide nucleotidyltransferase [K00962; EC 2.7.7.8]
LPB142_04610: DEAD/DEAH box helicase [K11927; EC 5.6.2.7]
LPB142_14065: ribonuclease R [K12573; EC 3.1.13.1]
LPB142_14355: ATP-dependent DNA helicase RecQ [K03654; EC 5.6.2.4]
LPB142_01110: transcription termination factor Rho [K03628]
LPB142_10825: MBL fold hydrolase [K12574; EC 3.1.-.-]
LPB142_01730: molecular chaperone DnaK [K04043]
LPB142_05215: chaperonin GroL [K04077; EC 5.6.1.7]
LPB142_09515: RNA chaperone Hfq [K03666]
LPB142_06270: RNA degradosome polyphosphate kinase [K00937; EC 2.7.4.1]
LPB142_09000: polyphosphate kinase 2 [K22468; EC 2.7.4.34]
LPB142_13345: polyphosphate kinase 2 [K22468; EC 2.7.4.34]
LPB142_01635: CCA tRNA nucleotidyltransferase [K00970; EC 2.7.7.19]
